Reactions with no subsystem in Microvirga mediterraneensis
Subsystem of 2754695.3 (emmamglass/ProbioticsAndWomensHealth), a genome-scale metabolic model of Microvirga mediterraneensis. It holds 122 reactions and 236 genes.
The model names genes by KEGG entries, such as moc:BB934_22045. These are probably homologs, not this organism's own genes.

reaction | equation | compartment | EC | gene rule | PMID
rxn32605_c: dTDPglucose 4-epimerase | dTDPglucose <=> dTDP-galactose | cytosol | 5.1.3.2 | moc:BB934_22045 or mrm:A7982_08064 or cdq:BOQ54_18455 or sacd:HS1genome_1653 or thb:N186_08950 or merd:EB233_24760 or rpc:RPC_4221 | -
rxn34626_c: (S)-2-Acetolactate pyruvate-lyase (carboxylating) | 2-Hydroxyethyl-ThPP + Pyruvate <=> TPP + (2S)-2-hydroxy-2-methyl-3-oxobutanoate | cytosol | 2.2.1.6 | moc:BB934_19350 or moc:BB934_19360 or moc:BB934_10690 | -
rxn31792_c: (S)-2-Aceto-2-hydroxybutanoate pyruvate-lyase (carboxylating) | 2-Oxobutyrate + 2-Hydroxyethyl-ThPP <=> 2-Aceto-2-hydroxybutanoate + TPP | cytosol | 2.2.1.6 | moc:BB934_19350 or moc:BB934_19360 or moc:BB934_10690 | -
rxn33391_c: 2-Acetolactate pyruvate-lyase (carboxylating) | Pyruvate + 2-Hydroxyethyl-ThPP <=> TPP + ALCTT | cytosol | 2.2.1.6 | moc:BB934_19350 or moc:BB934_19360 or moc:BB934_10690 | -
rxn34789_c: glutathione-disulfide reductase | NADH + H+ + Oxidized glutathione <=> NAD + 2 GSH | cytosol | 1.8.1.7 | moc:BB934_04150 or mzh:Mzhil_1631 | -
rxn26310_c: Pled | 2 GTP <=> cdiGMP + 2 PPi + 2 H+ | cytosol | 2.7.7.65 | cbot:ATE48_17810 or deu:DBW_1368 or din:Selin_2550 or msd:MYSTI_05545 or dfs:HGD76_13425 or mpri:MP3633_2170 or des:DSOUD_1479 or obg:Verru16b_02168 or tjr:TherJR_1765 or ade:Adeh_2393 or theu:HPC62_01790 or scl:sce2847 or mbu:Mbur_1899 or acp:A2cp1_1566 or ade:Adeh_0571 or dto:TOL2_C38020 or slac:SKTS_23530 or gpi:GPICK_07395 or dou:BMF77_00521 or mcw:A8L33_06330 or pdx:Psed_6431 or trs:Terro_3196 or acra:BSY15_779 or mya:MORIYA_1517 or sfu:Sfum_0719 or dti:Desti_0042 or rpod:E0E05_12995 or arp:NIES39_C01090 or ppsc:EHS13_33865 or ali:AZOLI_0003 or abq:ABAZ39_08570 or dov:DSCO28_44460 or azz:DEW08_19450 or cap:CLDAP_13880 or sulf:CAP31_05005 or mbd:MEBOL_000986 or gba:J421_2715 or hmr:Hipma_0333 or acaa:ACAN_1381 | -
rxn26073_c: Phosphodiesterase (Misleading) | H2O + cdiGMP <=> 5'-Phosphoguanylyl(3'->5')guanosine + H+ | cytosol | 3.1.4.52 | jeu:BJP62_14205 or hag:BB497_01605 or saly:E8E00_16100 or zdf:AN401_00140 or bsan:CHH28_07175 or pzu:PHZ_c0552 or salh:HMF8227_02526 | -
rxn32425_c: Cyanoglycoside glucohydrolase | Cyanoglycoside + H2O <=> Cyanohydrin + D-Glucose | cytosol | 3.2.1.21 | noa:BKM31_32915 or moc:BB934_14375 or moc:BB934_24955 or lxy:O159_27230 or now:GBF35_11770 or mico:GDR74_12185 or moc:BB934_00055 | -
rxn29965_c: B-Galactosidase | Galactose + D-Glucose => LACT + H2O | cytosol | 3.2.1.108, 3.2.1.23 | tsc:TSC_c19250 or kpnk:BN49_2708 | -
rxn16221_c: CTP:tRNA cytidylyltransferase | CTP + tRNA with a 3' cytidine <=> tRNA with a 3' CC + PPi + H+ | cytosol | 2.7.7.72 | dfg:B0537_05400 or nwi:Nwi_2622 or dca:Desca_2040 or ehl:EHLA_3218 | -
rxn16223_c: ATP:tRNA adenylyltransferase | tRNA with a 3' CC + ATP <=> tRNA with a 3' CCA end + PPi + H+ | cytosol | 2.7.7.72 | dfg:B0537_05400 or nwi:Nwi_2622 or dca:Desca_2040 or ehl:EHLA_3218 | -
rxn33241_c: O3-Acetyl-L-serine acetate-lyase (adding hydrogen sulfide) | H2S2O3 + O-Acetyl-L-serine + trdrd <=> Acetate + H+ + Sulfite + L-Cysteine + trdox | cytosol | 2.5.1.47, 2.5.1.49 | miv:C4E04_00280 or moc:BB934_21125 or mgy:MGMSRv2__0393 or pfla:Pflav_073950 or mico:GDR74_10020 or moc:BB934_11035 or hsi:BOX17_00680 or moc:BB934_11435 | -
rxn00265_c: Citrate Oxaloacetate-Lyase (Forming Acetate From The Pro-S Carboxymethyl Group Of Citrate) | Citrate <=> Acetate + Oxaloacetate | cytosol | 4.1.3.6 | moc:BB934_20755 or moc:BB934_13265 | -
rxn31408_c: Hydrogen Sulfide Nadp Oxidoreductase | 3 H2O + NADP + H2S <=> NADPH + 5 H+ + Sulfite | cytosol | - | rce:RC1_0467 | -
rxn32907_c: O-Succinylhomoserine (Thiol)-Lyase | L-Cysteine + O-Succinyl-L-homoserine => Cystathionine + Succinate + H+ | cytosol | 2.5.1.48 | moc:BB934_14570 | -
rxn00953_c: L-Serine hydro-lyase (adding homocysteine) | L-Serine + Homocysteine <=> H2O + Cystathionine | cytosol | 4.2.1.22 | - | -
protein_rxn: Protein biosynthesis | 0.5 L-Alanine + 0.25 L-Arginine + 0.5 L-Asparagine + 0.5 L-Aspartate + 0.05 L-Cysteine + 0.25 L-Glutamine + 0.5 L-Glutamate + 0.5 Glycine + 0.05 L-Histidine + 0.5 L-Isoleucine + 0.5 L-Leucine + 0.5 L-Lysine + 0.25 L-Methionine + 0.5 L-Phenylalanine + 0.25 L-Proline + 0.5 L-Serine + 0.5 L-Threonine + 0.05 L-Tryptophan + 0.25 L-Tyrosine + 0.5 L-Valine + H2O + 20 ATP => Protein biosynthesis + 20 ADP + 20 Phosphate | cytosol | - | - | -
biomass_GmPos: Biomass Reaction | 0.4 Protein biosynthesis + 0.15 RNA transcription + 0.05 DNA replication + 0.05 Lipid + 0.2 Cell Wall polymer + 0.2 Cofactor Pool + 20 H2O + 20 ATP => Biomass + 20 ADP + 20 Phosphate | cytosol | - | - | -
rxn06429_c: NADH:(quinone-acceptor) oxidoreductase | Vitamin K + NADH + H+ <=> Reduced Vitamin K + NAD | cytosol | 1.6.5.2 | esj:SJ05684_b55300 or moc:BB934_05715 or fki:FK004_05220 or elz:FCS00_07525 or dat:HRM2_16600 or pavl:BKM03_21095 or pact:CA264_10595 or ncb:C0V82_22530 | -
rxn35518_c: Aconitate Hydratase, Glyoxysome | Citrate <=> Isocitrate | cytosol | 4.2.1.3 | moc:BB934_12995 or hyf:DTO96_101282 | -
rxn14132_c: [enzyme]-S-sulfanylcysteine:tRNA-uridine sulfurtransferase(ATP-hydrolysing) | tRNA uridine + C15812 + ATP <=> tRNA containing s2U + C15811 + PPi + AMP | cytosol | 2.8.1.4 | fph:Fphi_1863 or moc:BB934_17810 | -
rxn33884_c: Cytochrome C Oxidase | O2 + 4 H+ + 4 Cytochrome c2+ <=> 2 H2O + 4 Cytochrome c3+ | cytosol | 1.7.2.1, 1.9.3.1 | moc:BB934_06005 or moc:BB934_01035 or cau:Caur_2141 or moc:BB934_19625 or moc:BB934_06000 or rhj:HZY79_01585 or moc:BB934_19640 or mico:GDR74_15475 or eba:ebA4544 or pdq:CL55_00019250 or moc:BB934_19630 or moc:BB934_19635 or mico:GDR74_15485 or dein:DAAJ005_00745 or rht:NT26_2922 or llo:LLO_0151 or moc:BB934_06020 or bov:BOV_0478 or ote:Oter_3540 or hhy:Halhy_4875 or met:M446_2990 | -
rxn03372_c: ATP:adenylylsulfate 3'-phosphotransferase | Adenylylselenate + ATP <=> 3'-Phosphoadenylylselenate + ADP + H+ | cytosol | 2.7.1.25 | bra:BRADO1063 or age:AA314_06455 or ahu:A6A40_03165 or dex:HWD60_19045 or tmo:TMO_0687 or anc:GBB76_10480 | -
rxn06741_c: Udp-N-Acetyl-D-Galactosamine:D-Glucuronyl-N-Acetyl-1,3-Beta-D-Galactosaminylproteoglycan Beta-1,4-N-Acetylgalactosaminyltransferase | D-Glucuronyl-N-acetyl-1,3-beta-D-galactosaminylproteoglycan + UDP-N-acetyl-D-galactosamine <=> N-Acetyl-beta-D-galactosaminyl-1,4-beta-D-glucuronyl-N-acetyl-1,3- beta-D-galactosaminylproteoglycan + UDP | cytosol | 2.4.1.175 | this:HZT40_01845 | -
rxn16581_c: GDP-mannose:D-Glc-beta-(1->4)-Glc-alpha-1-diphospho-ditrans,octacis-undecaprenol 3-alpha-mannosyltransferase | D-Glc-beta-(1->4)-Glc-alpha-1-diphospho-ditrans,octacis-undecaprenol + GDP-mannose <=> D-Man-alpha-(1->3)-D-Glc-beta-(1->4)-D-Glc-alpha-1-diphospho-ditrans,octacis-undecaprenol + GDP | cytosol | 2.4.1.252 | sya:A6768_08575 | -
rxn02875_c: N-Acetylmuramoyl-Ala amidohydrolase | N-Acetylmuramoyl-Ala + H2O <=> N-Acetyl-D-muramoate + L-Alanine | cytosol | 3.5.1.28 | mas:Mahau_2804 or pvs:A1sIA79_06810 or dhd:Dhaf_4849 or pars:DRW48_10105 or phh:AFB00_11235 or dov:DSCO28_44340 or ecog:FIV45_08240 or kzo:NCTC404_02059 or moc:BB934_01655 or pof:GS400_04625 or miv:C4E04_06500 or bsd:BLASA_5066 | -
rxn03264_c: Atp:L-Selenomethione S-Adenosyltransferase | Selenomethionine + H2O + ATP <=> Se-Adenosylselenomethionine + Phosphate + PPi + H+ | cytosol | 2.5.1.6 | moc:BB934_12590 | -
rxn06522_c: Monocarboxylic acid amide amidohydrolase | Monocarboxylic acid amide + H2O <=> Carboxylic acid + NH3 | cytosol | 3.5.1.4 | moc:BB934_10580 or vei:Veis_0353 or lagg:B0E33_10030 | -
rxn01684_c: Purine-Nucleoside:Phosphate Ribosyltransferase | Purine + Ribose 1-phosphate => Nebularine + Phosphate | cytosol | 2.4.2.1 | moc:BB934_17390 | -
rxn14399_c: N-acyl-L-homoserine-lactone lactonohydrolase | N-Acyl-L-homoserine lactone + H2O <=> N-Acyl-L-homoserine + H+ | cytosol | 3.1.1.81 | mmar:MODMU_2622 or rua:D1823_15625 or cwo:Cwoe_1580 | -
rxn32956_c: 2-Propyn-1-al:NAD+ oxidoreductase | 2-Propyn-1-al + H2O + NAD <=> Propynoate + NADH + 2 H+ | cytosol | 1.2.1.3 | moc:BB934_22530 or moc:BB934_10685 or ote:Oter_1695 or rfr:Rfer_1025 or cnc:CNE_BB1p05400 or bxe:Bxe_A0172 | -
rxn03236_c: 4a-hydroxytetrahydrobiopterin hydro-lyase | 4a-Hydroxytetrahydrobiopterin <=> Dihydrobiopterin + H2O | cytosol | 4.2.1.96 | moc:BB934_13415 | -
rxn16334_c: menaquinol:O2 oxidoreductase (H+-transporting) | O2 + 2 Menaquinol <=> 2 H2O + 2 mql7 | cytosol | 1.10.3.12 | lgz:NCTC10812_00019 or afl:Aflv_0274 or bfm:BP422_01230 or pvo:PVOR_12300 | -
rxn35454_c: (FeFe)-hydrogenase | 2 Reducedferredoxin + 2 H+ <=> 2 Oxidizedferredoxin + H2 | cytosol | 1.12.7.2, 1.12.99.- | thg:TCELL_1277 or emi:Emin_1130 or bih:BIP78_0246 | -
rxn31452_c: Zeta Carotene Hydrogen Donor Oxygen Oxidoreductase | Neurosporene + H2 => zeta-Carotene | cytosol | - | moc:BB934_38285 | -
rxn16520_c: UDP-N-acetyl-D-glucosamine:protein-O-beta-N-acetyl-D-glucosaminyl transferase | [Protein]-L-serine + UDP-N-acetylglucosamine <=> [Protein]-3-O-(N-acetyl-D-glucosaminyl)-L-serine + UDP | cytosol | 2.4.1.255 | amon:H9L24_17755 or mrm:A7982_07195 | -
rxn02030_c: Acetaldehyde oxime hydro-lyase | Aldoxime <=> H2O + R-CN | cytosol | 4.99.1.5 | noh:G5V57_16060 | -
rxn32810_c: 3'(2'),5'-BISPHOSPHATE-NUCLEOTIDASE-RXN | H2O + Adenosine 3-5-bisphosphate => Phosphate + AMP | cytosol | 3.1.3.7 | dat:HRM2_10850 or moc:BB934_17750 | -
rxn31394_c: Udp Glucose Nad 6 Oxidoreductase | H2O + NAD + UDP-glucose => NADH + 4 H+ + UDPglucuronate | cytosol | - | moc:BB934_04920 | -
rxn07241_c: Alpha-D-Glucuronate:N-Acetyl-Beta-D-Galactosaminyl-(1->4)-Beta-D-Glucuronosyl-Proteoglycan 3-Beta-Glucuronosyltransferase | N-Acetyl-beta-D-galactosaminyl-(1->4)-beta-D- glucuronosylproteoglycan + UDPglucuronate <=> beta-D-Glucuronosyl-(1->3)-N-acetyl-beta-D-galactosaminyl-(1->4)- beta-D-glucuronosylproteoglycan + UDP | cytosol | 2.4.1.226 | this:HZT40_01845 | -
rxn16623_c: 4-amino-4-deoxy-alpha-L-arabinopyranosyl ditrans,octacis-undecaprenyl phosphate:KDO2-lipid A 4-amino-4-deoxy-alpha-L-arabinopyranosyltransferase | kdo2-lipid a + Undecaprenyl phosphate alpha-L-Ara4N <=> alpha-Kdo-(2->4)-alpha-Kdo-(2->6)-[4-P-L-Ara4N]-lipid A + (2Z,6Z,10Z,14Z,18Z,22Z,26Z,30Z,34E,38E)-3,7,11,15,19,23,27,31,35,39,43-undecamethyltetratetraconta-2,6,10,14,18,22,26,30,34,38,42-undecaen-1-yl phosphate | cytosol | 2.4.2.43 | mfn:Ga0123462_0683 or alm:AO498_13515 | -
rxn22826_c: Undecaprenyl Phosphate-Alpha-L-Ara4N Transferase | Lipid IV(A) + Undecaprenyl phosphate alpha-L-Ara4N <=> Lipid IIA + (2Z,6Z,10Z,14Z,18Z,22Z,26Z,30Z,34E,38E)-3,7,11,15,19,23,27,31,35,39,43-undecamethyltetratetraconta-2,6,10,14,18,22,26,30,34,38,42-undecaen-1-yl phosphate | cytosol | 2.4.2.43 | mfn:Ga0123462_0683 or alm:AO498_13515 | -
rxn22827_c: Undecaprenyl Phosphate-Alpha-L-Ara4N Transferase | kdo2-lipid iva + Undecaprenyl phosphate alpha-L-Ara4N <=> 4'-alpha-L-Ara4N-alpha-KDO-(2->4)-alpha-KDO-(2->6)-lipid IVA + (2Z,6Z,10Z,14Z,18Z,22Z,26Z,30Z,34E,38E)-3,7,11,15,19,23,27,31,35,39,43-undecamethyltetratetraconta-2,6,10,14,18,22,26,30,34,38,42-undecaen-1-yl phosphate | cytosol | 2.4.2.43 | mfn:Ga0123462_0683 or alm:AO498_13515 | -
rxn16485_c: UDP-glucose:ditrans,octacis-undecaprenyl-phosphate glucose phosphotransferase | (2Z,6Z,10Z,14Z,18Z,22Z,26Z,30Z,34E,38E)-3,7,11,15,19,23,27,31,35,39,43-undecamethyltetratetraconta-2,6,10,14,18,22,26,30,34,38,42-undecaen-1-yl phosphate + UDP-glucose <=> alpha-D-Glucopyranosyl-diphospho-ditrans,octacis-undecaprenol + UMP | cytosol | 2.7.8.31 | stes:MG068_09180 | -
rxn37889_c: 1.3.1.10-RXN | Acyl-[acyl-carrier protein] + NADP <=> trans-2,3-Dehydroacyl-[acyl-carrier protein] + NADPH + H+ | cytosol | 1.3.1.10, 1.3.1.104, 1.3.1.39 | moc:BB934_12480 or moc:BB934_05545 or miv:C4E04_01095 or mrm:A7982_02081 | -
rxn15882_c: ATP:N-acetyl-D-glucosamine 1-phosphotransferase | N-Acetyl-beta-D-glucosamine + ATP <=> 2-acetamido-2-deoxy-1-O-phosphonato-alpha-D-glucopyranose + ADP + H+ | cytosol | 2.7.1.162 | moc:BB934_11315 or ecog:FIV45_00980 | -
rxn12059_c: Plastoquinol:oxidized-plastocyanin oxidoreductase | Plastoquinol-9 + 2 Oxidized plastocyanin <=> Plastoquinone A + 2 Reduced plastocyanin + 2 H+ | cytosol | 1.10.9.1 | synr:KR49_12220 or lpil:LIP_1344 | -
rxn11995_c: Plastoquinol:oxidized-plastocyanin oxidoreductase | Plastoquinol-1 + 2 Oxidized plastocyanin <=> Plastoquinone-1 + 2 H+ + 2 Reduced plastocyanin | cytosol | 1.10.9.1 | synr:KR49_12220 or lpil:LIP_1344 | -
rxn07391_c: rxn07391 | beta-Carotene => Isorenieratene + 8 H+ | cytosol | - | sma:SAVERM_1019 | -
rxn21936_c: Os03g0599800 protein | UDP-L-arabinofuranose <=> UDP-L-arabinose | cytosol | 5.4.99.30 | cep:Cri9333_3538 or vpe:Varpa_3042 or moc:BB934_14430 | -
rxn35539_c: Dihydrolipoyllysine-Residue (2-Methylpropanoyl)Transferase, Isovaleryl-Coa Forming | S-(3-Methylbutanoyl)-dihydrolipoamide + CoA <=> Dihydrolipoamide + Isovaleryl-CoA | cytosol | 2.3.1.168 | moc:BB934_16040 | -
rxn38078_c: Dihydrolipoamide Dehydrogenase | Dihydrolipoamide + NAD <=> Lipoamide + NADH + H+ | cytosol | 1.8.1.4 | moc:BB934_14075 or mhey:H2LOC_002020 or moc:BB934_16045 or drm:Dred_2832 or moc:BB934_27355 | -
rxn30541_c: 3-Methyl-2-Oxobutanoate:Lipoamide Oxidoreductase(Decarboxylating And Acceptor-2-Methylpropanoylating) | 3-Methyl-2-oxobutanoate + H+ + Lipoamide => S-(2-Methylpropionyl)-dihydrolipoamide + CO2 | cytosol | 1.2.4.4 | moc:BB934_16030 or moc:BB934_16035 or phm:PSMK_10410 | -
rxn31250_c: 2-oxoisovalerate dehydrogenase, putative / 3-methyl-2-oxobutanoate dehydrogenase, putative / branched-chain alpha-keto acid dehydrogenase E1 alpha subunit, putative | 2-Oxo-3-methylvalerate + H+ + Lipoamide <=> S-(2-Methylbutanoyl)-dihydrolipoamide + CO2 | cytosol | 1.2.4.4 | moc:BB934_16030 or moc:BB934_16035 or phm:PSMK_10410 | -
rxn35537_c: Dihydrolipoyllysine-Residue (2-Methylpropanoyl)Transferase, 2-Methylbutanoyl-Coa Forming | CoA + S-(2-Methylbutanoyl)-dihydrolipoamide <=> 2-Methylbutyryl-CoA + Dihydrolipoamide | cytosol | 2.3.1.168 | moc:BB934_16040 | -
rxn38276_c: PYRUVATEDECARB-RXN | Pyruvate + H+ + Lipoamide => CO2 + S-Acetyldihydrolipoamide | cytosol | 1.2.4.1 | moc:BB934_27335 or moc:BB934_13295 or moc:BB934_27340 | -
rxn03282_c: rxn03282 | 5beta-Cholestane-3alpha,7alpha,26-triol + NAD <=> NADH + H+ + 3alpha,7alpha-Dihydroxy-5beta-cholestan-26-al | cytosol | 1.1.1.1 | trb:HB776_05105 or rle:pRL100135 or reh:H16_B1699 or oan:Oant_3883 or moc:BB934_06655 | -
rxn33557_c: 3alpha,7alpha-Dihydroxy-5beta-cholestan-26-al:NAD+ oxidoreductase | 3alpha,7alpha-Dihydroxy-5beta-cholestan-26-al + H2O + NAD <=> 3alpha,7alpha-Dihydroxy-5beta-cholestanate + NADH + 2 H+ | cytosol | 1.2.1.3 | moc:BB934_22530 or moc:BB934_10685 or ote:Oter_1695 or rfr:Rfer_1025 or cnc:CNE_BB1p05400 or bxe:Bxe_A0172 | -
rxn33497_c: Fructokinase | ATP + D-Fructose <=> ADP + H+ + D-fructose-6-phosphate | cytosol | 2.7.1.1, 2.7.1.4 | bme:BMEI1779 or moc:BB934_25370 | -
rxn28381_c: Histidinol dehydrogenase | H2O + 2 NAD + L-Histidinol <=> 2 NADH + 3 H+ + L-Histidine | cytosol | 1.1.1.23 | moc:BB934_07140 or bcv:Bcav_2396 | -
rxn03094_c: Glycodeoxycholate amidohydrolase | Glycodeoxycholate + H2O <=> Deoxycholate + Glycine | cytosol | 3.5.1.24 | mey:TM49_20510 | -
rxn03095_c: Taurodeoxycholate amidohydrolase | Taurodeoxycholate + H2O <=> Taurine + Deoxycholate | cytosol | 3.5.1.24 | mey:TM49_20510 | -
rxn11663_c: 4-(phosphonooxy)threonine:NAD oxidoreductase | NAD + 4-(Phosphonooxy)-threonine => NADH + CO2 + 3-Amino-2-oxopropyl phosphate | cytosol | 1.1.1.262 | moc:BB934_22715 or rhj:HZY79_12550 or moc:BB934_16480 | -
rxn06485_c: tRNA-guanine:queuine tRNA-ribosyltransferase | Base Q + tRNA guanine <=> tRNA queuine + Guanine | cytosol | 2.4.2.29 | psf:PSE_3210 or moc:BB934_21765 | -
rxn08521_c: Reduced-Riboflavin:Nad+ Oxidoreductase | NADH + 2 H+ + Riboflavin <=> Reduced riboflavin + NAD | cytosol | 1.5.1.30, 1.5.1.41 | lde:LDBND_1906 | -
rxn08458_c: Fadh2:Nad+ Oxidoreductase | NADH + FAD + H+ <=> NAD + FADH2 | cytosol | 1.5.1.37 | lde:LDBND_1906 | -
rxn31539_c: R07981_c | 2 1,3,7-Trimethyluric acid + 2 H2O + 3 O2 + 4 H+ => 2 3,6,8-Trimethylallantoin + 2 CO2 + 2 H2O2 | cytosol | - | sme:SM_b21284 | -
rxn15544_c: R05659 | 2-Inosose => D-2,3-Diketo 4-deoxy-epi-inositol + H2O | cytosol | - | mhd:Marky_0947 or moc:BB934_10840 or rla:Rhola_00000960 | -
rxn03378_c: Se-Adenosylselenohomocysteine hydrolase | Se-Adenosylselenohomocysteine + H2O <=> Selenohomocysteine + Adenosine | cytosol | 3.3.1.1 | osp:Odosp_1429 or miv:C4E04_19470 | -
rxn03380_c: L-Serine hydro-lyase (adding homocysteine) | L-Serine + Selenohomocysteine <=> H2O + Selenocystathionine | cytosol | 4.2.1.22 | moc:BB934_02750 | -
rxn03374_c: Selenocystathionine Lysteine-lyase (deaminating) | Selenocystathionine + H2O <=> NH3 + 2-Oxobutyrate + Selenocysteine | cytosol | 4.4.1.1 | moc:BB934_02755 | -
rxn06817_c: (5-L-Glutamyl)-Peptide:Se-Methylselenocysteine 5-Glutamyltransferase | Se-Methylselenocysteine + (5-L-Glutamyl)-peptide <=> 5-L-Glutamyl-Se-methylselenocysteine + Peptide | cytosol | 2.3.2.2 | bph:Bphy_4543 or moc:BB934_25180 or moc:BB934_08060 | -
rxn31675_c: gamma-glutamyltranspeptidase family protein | Leukotriene C4 + H2O <=> LTD4 + 2-Aminoglutaric acid | cytosol | 2.3.2.2 | bph:Bphy_4543 or moc:BB934_25180 or moc:BB934_08060 | -
rxn31443_c: Gamma Glutamyl Beta Aminopropiononitrile Amidohydrolase | 2-Aminoglutaric acid + H+ + L-3-Cyanoalanine => gamma-Glutamyl-3-aminopropiononitrile + H2O + CO2 | cytosol | - | bph:Bphy_4543 or moc:BB934_25180 or moc:BB934_08060 | -
rxn31528_c: Protein N6 Octanoyl Lysine Sulfur Sulfurtransferase | S-Adenosyl-L-methionine + 2 S + Protein N6-(octanoyl)lysine <=> Protein N6-(lipoyl)lysine + L-Methionine + H+ + 5'-Deoxyadenosine | cytosol | - | moc:BB934_27370 | -
rxn31397_c: Methanol Hydrogen Peroxide Oxidoreductase | H2O2 + Methanol => 2 H2O + Formaldehyde | cytosol | 1.11.1.21, 1.11.1.6, 1.11.1.7 | sge:DWG14_01693 or moc:BB934_11045 or moc:BB934_15225 | -
rxn15833_c: 2-dehydro-L-idonate:NADP+ 5-oxidoreductase | 2-Dehydro-D-galactonate + NADP <=> 2,5-diketo-D-gluconate + NADPH + H+ | cytosol | 1.1.1.274 | moc:BB934_06810 | -
rxn04051_c: precorrin-6Y C5,15-methyltransferase (decarboxylating) | 2 S-Adenosyl-L-methionine + Cobalt-precorrin 6B <=> Cobalt-precorrin 8 + CO2 + 2 S-Adenosyl-homocysteine + H+ | cytosol | 2.1.1.132 | mbg:BN140_1584 | -
rxn34191_c: Acylphosphatase | H2O + 1,3-Bisphospho-D-glycerate => Phosphate + H+ + 3-Phosphoglycerate | cytosol | 3.6.1.7 | moc:BB934_21160 | -
rxn00671_c: 2-Methyl-3-oxopropanoate:NAD+ oxidoreductase (CoA-propanoylating) | 3-Oxo-2-methylpropanoate + NAD + CoA <=> NADH + CO2 + Propionyl-CoA | cytosol | 1.2.1.27 | moc:BB934_10705 | -
rxn02362_c: cyclic 2,3-diphosphoglycerate synthase | cDPG + ADP + Phosphate => DPG + ATP + H+ | cytosol | 4.6.1.- | thv:ADU37_CDS00770 | -
rxn01285_c: (R,R)-Tartrate Carboxy-Lyase (D-Glycerate-Forming) | H+ + Tartrate => CO2 + Glycerate | cytosol | 4.1.1.73 | moc:BB934_42595 | -
rxn08439_c: Decanoyl-Coa Hydrolase | H2O + Decanoyl-CoA => Decanoate + CoA + H+ | cytosol | 3.1.2.2 | - | -
rxn36506_c: Aldehyde Dehydrogenase [Nad(P)+] | H2O + NADP + 2 H+ + Geranial <=> NADPH + Decanoate | cytosol | 1.2.1.5 | - | -
teichoicacid_rxn: Teichoic acid biosynthesis | N-Acetyl-beta-D-mannosaminyl-1,4-N-acetyl-D- glucosaminyldiphosphoundecaprenol + CDPglycerol => Teichoic acid + CMP | cytosol | - | - | -
GmPos_cellwall: Gram positive cell wall biosynthesis | 1.5 generic peptidoglycan (mass) + 0.05 Teichoic acid => Cell Wall polymer | cytosol | - | - | -
rxn10280_c: palmitoyl-UDP-glucosyltransferase (monoglucosyl) | 1,2-Diacyl-sn-glycerol dihexadecanoyl + UDP-glucose <=> Monoglucosyl-1,2 dipalmitoylglycerol + UDP | cytosol | - | - | -
rxn10271_c: palmitoyl-UDP-glucosyltransferase (diglucosyl) | UDP-glucose + Monoglucosyl-1,2 dipalmitoylglycerol <=> Diglucosyl-1,2 dipalmitoylglycerol + UDP | cytosol | - | - | -
lipid_rxn: Lipid composition | 0.005 Phosphatidylglycerophosphate ditetradecanoyl + 0.005 Phosphatidylglycerophosphate dihexadecanoyl + 0.005 Phosphatidylglycerol dioctadecanoyl + 0.005 Diglucosyl-1,2 dipalmitoylglycerol + 0.005 Diglucosyl-1,2 dimyristoylglycerol + 0.005 Monoglucosyl-1,2 dipalmitoylglycerol + 0.005 Monoglucosyl-1,2 dimyristoylglycerol => Lipid | cytosol | - | - | -
rxn10281_c: myristoyl-UDP-glucosyltransferase (monoglucosyl) | 1,2-Diacyl-sn-glycerol ditetradecanoyl + UDP-glucose <=> UDP + Monoglucosyl-1,2 dimyristoylglycerol | cytosol | - | - | -
rxn10272_c: myristoyl-UDP-glucosyltransferase (diglucosyl) | Monoglucosyl-1,2 dimyristoylglycerol + UDP-glucose <=> Diglucosyl-1,2 dimyristoylglycerol + UDP | cytosol | - | - | -
rxn34879_c: diacylglycerol kinase (n-C16:0) | ATP + 1,2-Diacyl-sn-glycerol dihexadecanoyl <=> 1,2-dihexadecanoyl-sn-glycerol 3-phosphate + ADP | cytosol | 2.7.1.107 | - | -
rxn09126_c: Phospholipase A1 (phosphatidate, n-C16:0) (periplasm) | H2O + 1,2-dihexadecanoyl-sn-glycerol 3-phosphate <=> H+ + Palmitate + 2-hexadecanoyl-sn-glycerol 3-phosphate | cytosol | 3.1.1.32 | - | -
rxn08820_c: Lysophospholipase L2 (2-acylglycerophosphotidate, n-C16:0) | 2-hexadecanoyl-sn-glycerol 3-phosphate + H2O <=> 2 H+ + Glycerol-3-phosphate + Palmitate | cytosol | 3.1.1.5 | - | -
rxn09109_c: Phosphatidylglycerol synthase (n-C14:0) | CDP-1,2-ditetradecanoylglycerol + Glycerol-3-phosphate <=> Phosphatidylglycerophosphate ditetradecanoyl + CMP | cytosol | 2.7.8.5 | - | -
rxn08822_c: Lysophospholipase L2 (2-acylglycerophosphotidate, n-C18:0) | 2-octadecanoyl-sn-glycerol 3-phosphate + H2O <=> ocdca + 2 H+ + Glycerol-3-phosphate | cytosol | 3.1.1.5 | - | -
rxn10203_c: myristoyl-glycerol-3-phosphate O-acyltransferase | Glycerol-3-phosphate + Myristoyl-CoA <=> 1-tetradecanoyl-sn-glycerol 3-phosphate + CoA | cytosol | 2.3.1.15 | - | -
rxn10212_c: myristoyl-1-acylglycerol-3-phosphate O-acyltransferase | H+ + Myristoyl-CoA + 1-tetradecanoyl-sn-glycerol 3-phosphate <=> 1,2-ditetradecanoyl-sn-glycerol 3-phosphate + CoA | cytosol | 2.3.1.51 | - | -
rxn08295_c: diacylglycerol kinase (n-C14:0) | ATP + 1,2-Diacyl-sn-glycerol ditetradecanoyl <=> ADP + 1,2-ditetradecanoyl-sn-glycerol 3-phosphate | cytosol | 2.7.1.107 | - | -
rxn08200_c: CDP-Diacylglycerol pyrophostatase (n-C14:0) | CDP-1,2-ditetradecanoylglycerol + H2O <=> CMP + H+ + 1,2-ditetradecanoyl-sn-glycerol 3-phosphate | cytosol | 3.6.1.26 | - | -
rxn09111_c: Phosphatidylglycerol synthase (n-C16:0) | CDP-1,2-dihexadecanoylglycerol + Glycerol-3-phosphate <=> Phosphatidylglycerophosphate dihexadecanoyl + CMP | cytosol | 2.7.8.5 | - | -
rxn09128_c: Phospholipase A1 (phosphatidate, n-C18:0) (periplasm) | H2O + 1,2-dioctadecanoyl-sn-glycerol 3-phosphate <=> H+ + ocdca + 2-octadecanoyl-sn-glycerol 3-phosphate | cytosol | 3.1.1.32 | - | -
rxn08309_c: CDP-diacylglycerol synthetase (n-C16:0) | CTP + 1,2-dihexadecanoyl-sn-glycerol 3-phosphate <=> PPi + H+ + CDP-1,2-dihexadecanoylglycerol | cytosol | 2.7.7.41 | - | -
rxn20819_c: RXN-10033 | NH3 + H+ + 5-Dehydroquinate => ABEE + 4 H2O | cytosol | - | - | -
cofactor_rxn: Cofactor Pool | 0.005 Na+ + 0.005 BIOT + 0.005 PAN + 0.005 Pyridoxol + 0.005 Folate + 0.005 Nicotinamide + 0.005 ABEE + 0.005 Riboflavin + 0.005 Thiamin + 0.005 Co2+ + 0.005 Mn2+ + 0.005 Mg + 0.005 Ca2+ + 0.005 Fe2+ + 0.005 K+ + 0.005 Cl- + 0.005 Acetyl-CoA + 0.0005 CoA + 0.0005 FAD + 0.005 NAD + 0.005 NADH + 0.005 NADP + 0.005 NADPH + 0.005 ATP + 0.005 ADP + 0.5 Phosphate + 0.005 PPi + 0.005 GTP + 0.005 GDP => Cofactor Pool | cytosol | - | - | -
rna_rxn: RNA transcription | 0.5 CTP + 0.5 UTP + 2 ATP + 0.5 GTP + H2O => RNA transcription + 2 ADP + 2 Phosphate + PPi | cytosol | - | - | -
rxn10088_c: Lipopolysaccharide synthesis (Ecoli) | 2 UDP-glucose + 4 H+ + 2 CDPethanolamine + 3 CMP-KDO + kdo2-lipid a + 3 ADP-L-glycero-D-manno-heptose <=> lipopolysaccharide (Ecoli) + 3 ADP + 2 UDP + 3 CMP + 2 CDP | cytosol | - | - | -
GmNeg_cellwall: Gram negative cell wall biosynthesis | 0.05 generic peptidoglycan (mass) + 2 lipopolysaccharide (Ecoli) => Cell Wall polymer | cytosol | - | - | -
dna_rxn: DNA replication | dATP + 0.5 dCTP + TTP + 0.5 dGTP + 4 ATP + H2O => DNA replication + 4 ADP + 4 Phosphate + PPi | cytosol | - | - | -
rxn09614_c: mevalonate kinase (utp) | UTP + Mevalonic acid <=> 5-phosphomevalonate + UDP + H+ | cytosol | - | - | -
rxn36081_c: alcohol dehydrogenase [NAD(P)+] | NAD + Fenchyl alcohol <=> Geranial + NADH + H+ | cytosol | 1.1.1.71 | - | -
peptidoglycan_rxn: Peptidoglycan synthesis | Undecaprenyl-diphospho-N-acetylmuramoyl-(N-acetylglucosamine)-L-alanyl-gamma-D-glutamyl-L-lysyl-D-alanyl-D-alanine + Undecaprenyl-diphospho-N-acetylmuramoyl--N-acetylglucosamine-L-ala-D-glu-meso-2-6-diaminopimeloyl-D-ala-D-ala + 4 ATP + H2O => generic peptidoglycan (mass) + Bactoprenyl diphosphate + 0.5 D-Alanine + 4 ADP + 4 Phosphate | cytosol | - | - | -
rxn18910_c: Sodium Pump | H2O [extracellular] + ATP [cytosol] + 2 K+ [extracellular] + 3 Na+ [extracellular] <=> ADP [cytosol] + Phosphate [cytosol] + H+ [cytosol] + 2 K+ [cytosol] + 3 Na+ [cytosol] | several | 3.6.3.9, 7.2.2.l | - | -
rxn09460_c: Myristicoyl-CoA desaturase (n-C14:0CoA -> n-C14:1CoA) | NADPH + O2 + 2 H+ + Myristoyl-CoA <=> 2 H2O + NADP + Tetradecenoyl-CoA | cytosol | - | - | -
rxn09472_c: fatty acid oxidation (double bonds on even num. carbon), peroxisomal | Tetradecenoyl-CoA + 6 H2O + 6 NAD + NADPH + 6 O2 + 6 CoA <=> 6 NADH + NADP + 7 Acetyl-CoA + 6 H2O2 + 6 H+ | cytosol | - | - | -
rxn15875_c: acetyl-CoA:phosphinothricin N-acetyltransferase | L-2-Amino-4-(hydroxymethylphosphinyl)butanoate + Acetyl-CoA <=> N-Acetylphinothricin + CoA + H+ | cytosol | 2.3.1.183 | sct:SCAT_p1305 or srw:TUE45_04449 or ag:CAA35093 | -
rxn34705_c: Acetyl-Coa Carboxylase (Biotin-Dependent) | Carboxybiotin-carboxyl-carrier protein + Acetyl-CoA <=> Holo-[carboxylase] + Malonyl-CoA | cytosol | 6.4.1.2 | moc:BB934_38730 or moc:BB934_14845 or moc:BB934_11345 | -
rxn34708_c: biotin carboxylase | ATP + H2CO3 + Holo-[carboxylase] <=> ADP + Phosphate + H+ + Carboxybiotin-carboxyl-carrier protein | cytosol | 6.3.4.14 | moc:BB934_01685 | -
rxn30666_c: FA_Synth | H2O + 7 ATP + 14 NADPH + 8 Acetyl-CoA + 6 H+ => 14 NADP + 7 ADP + 7 Phosphate + 8 CoA + Palmitate | cytosol | - | - | -
rxn10106_c: Fatty acid oxidation (octadecanoate) | 8 NADH + PPi + AMP + 9 Acetyl-CoA + 9 H+ + 8 FADH2 => 8 H2O + ATP + 8 NAD + 9 CoA + 8 FAD + ocdca | cytosol | - | - | -
rxn08231_c: cardiolipin synthase (periplasmic, n-C18:0) | 2 Phosphatidylglycerol dioctadecanoyl <=> cardiolipin tetraoctadecanoyl + Glycerol | cytosol | - | - | -
rxn08224_c: cardiolipin hydrolase (periplasm, n-C18:0) | cardiolipin tetraoctadecanoyl + H2O <=> 1,2-dioctadecanoyl-sn-glycerol 3-phosphate + Phosphatidylglycerol dioctadecanoyl | cytosol | - | - | -

Genes: moc:BB934_22045, mrm:A7982_08064, cdq:BOQ54_18455, sacd:HS1genome_1653, thb:N186_08950, merd:EB233_24760, rpc:RPC_4221, moc:BB934_19350, moc:BB934_19360, moc:BB934_10690, moc:BB934_14075, mhey:H2LOC_002020, moc:BB934_16045, drm:Dred_2832, moc:BB934_27355, moc:BB934_04150, mzh:Mzhil_1631, sct:SCAT_p1305, srw:TUE45_04449, ag:CAA35093, cbot:ATE48_17810, deu:DBW_1368, din:Selin_2550, msd:MYSTI_05545, dfs:HGD76_13425, mpri:MP3633_2170, des:DSOUD_1479, obg:Verru16b_02168, tjr:TherJR_1765, ade:Adeh_2393, theu:HPC62_01790, scl:sce2847, mbu:Mbur_1899, acp:A2cp1_1566, ade:Adeh_0571, dto:TOL2_C38020, slac:SKTS_23530, gpi:GPICK_07395, dou:BMF77_00521, mcw:A8L33_06330, pdx:Psed_6431, trs:Terro_3196, acra:BSY15_779, mya:MORIYA_1517, sfu:Sfum_0719, dti:Desti_0042, rpod:E0E05_12995, arp:NIES39_C01090, ppsc:EHS13_33865, ali:AZOLI_0003, abq:ABAZ39_08570, dov:DSCO28_44460, azz:DEW08_19450, cap:CLDAP_13880, sulf:CAP31_05005, mbd:MEBOL_000986, gba:J421_2715, hmr:Hipma_0333, acaa:ACAN_1381, noa:BKM31_32915, moc:BB934_14375, moc:BB934_24955, lxy:O159_27230, now:GBF35_11770, mico:GDR74_12185, moc:BB934_00055, dfg:B0537_05400, nwi:Nwi_2622, dca:Desca_2040, ehl:EHLA_3218, miv:C4E04_00280, moc:BB934_21125, mgy:MGMSRv2__0393, pfla:Pflav_073950, mico:GDR74_10020, moc:BB934_11035, hsi:BOX17_00680, moc:BB934_11435, esj:SJ05684_b55300, moc:BB934_05715, fki:FK004_05220, elz:FCS00_07525, dat:HRM2_16600, pavl:BKM03_21095, pact:CA264_10595, ncb:C0V82_22530, moc:BB934_12995, hyf:DTO96_101282, fph:Fphi_1863, moc:BB934_17810, moc:BB934_06005, moc:BB934_01035, cau:Caur_2141, moc:BB934_19625, moc:BB934_06000, rhj:HZY79_01585, moc:BB934_19640, mico:GDR74_15475, eba:ebA4544, pdq:CL55_00019250, moc:BB934_19630, moc:BB934_19635, mico:GDR74_15485, dein:DAAJ005_00745, rht:NT26_2922, llo:LLO_0151, moc:BB934_06020, bov:BOV_0478, ote:Oter_3540, hhy:Halhy_4875, met:M446_2990, bra:BRADO1063, age:AA314_06455, ahu:A6A40_03165, dex:HWD60_19045, tmo:TMO_0687, anc:GBB76_10480, moc:BB934_16030, moc:BB934_16035, phm:PSMK_10410, moc:BB934_38730, moc:BB934_14845, moc:BB934_11345, this:HZT40_01845, sya:A6768_08575, jeu:BJP62_14205, hag:BB497_01605, saly:E8E00_16100, zdf:AN401_00140, bsan:CHH28_07175, pzu:PHZ_c0552, salh:HMF8227_02526, mas:Mahau_2804, pvs:A1sIA79_06810, dhd:Dhaf_4849, pars:DRW48_10105, phh:AFB00_11235, dov:DSCO28_44340, ecog:FIV45_08240, kzo:NCTC404_02059, moc:BB934_01655, pof:GS400_04625, miv:C4E04_06500, bsd:BLASA_5066, moc:BB934_14570, moc:BB934_12590, moc:BB934_10580, vei:Veis_0353, lagg:B0E33_10030, moc:BB934_17390, tsc:TSC_c19250, kpnk:BN49_2708, mmar:MODMU_2622, rua:D1823_15625, cwo:Cwoe_1580, moc:BB934_22530, moc:BB934_10685, ote:Oter_1695, rfr:Rfer_1025, cnc:CNE_BB1p05400, bxe:Bxe_A0172, moc:BB934_13415, rce:RC1_0467, lgz:NCTC10812_00019, afl:Aflv_0274, bfm:BP422_01230, pvo:PVOR_12300, thg:TCELL_1277, emi:Emin_1130, bih:BIP78_0246, amon:H9L24_17755, mrm:A7982_07195, noh:G5V57_16060, dat:HRM2_10850, moc:BB934_17750, moc:BB934_04920, mfn:Ga0123462_0683, alm:AO498_13515, moc:BB934_12480, moc:BB934_05545, miv:C4E04_01095, mrm:A7982_02081, moc:BB934_01685, moc:BB934_11315, ecog:FIV45_00980, synr:KR49_12220, lpil:LIP_1344, sma:SAVERM_1019, cep:Cri9333_3538, vpe:Varpa_3042, moc:BB934_14430, moc:BB934_16040, trb:HB776_05105, rle:pRL100135, reh:H16_B1699, oan:Oant_3883, moc:BB934_06655, moc:BB934_27335, moc:BB934_13295, moc:BB934_27340, bme:BMEI1779, moc:BB934_25370, moc:BB934_20755, moc:BB934_13265, moc:BB934_07140, bcv:Bcav_2396, mey:TM49_20510, moc:BB934_22715, rhj:HZY79_12550, moc:BB934_16480, psf:PSE_3210, moc:BB934_21765, lde:LDBND_1906, sme:SM_b21284, mhd:Marky_0947, moc:BB934_10840, rla:Rhola_00000960, osp:Odosp_1429, miv:C4E04_19470, bph:Bphy_4543, moc:BB934_25180, moc:BB934_08060, moc:BB934_27370, sge:DWG14_01693, moc:BB934_11045, moc:BB934_15225, moc:BB934_02755, moc:BB934_06810, mbg:BN140_1584, moc:BB934_21160, moc:BB934_38285, stes:MG068_09180, moc:BB934_10705, moc:BB934_02750, thv:ADU37_CDS00770, moc:BB934_42595